Organism: Polyangium spumosum. Proteins placed by automatic annotation (unreviewed entries).

Member: tRNA-guanosine(34) preQ1 transglycosylase (EC 2.4.2.29). Genes: tgt (GF068_29210, A0A6N7PYL5)
  7-aminomethyl-7-carbaguanine + guanosine(34) in tRNA = 7-aminomethyl-7-carbaguanosine(34) in tRNA + guanine [RHEA:24104]
Member: S-adenosylmethionine:tRNA ribosyltransferase-isomerase (EC 2.4.99.17). Genes: queA (GF068_29205, A0A6N7Q0A4)
  7-aminomethyl-7-carbaguanosine(34) in tRNA + S-adenosyl-L-methionine = epoxyqueuosine(34) in tRNA + adenine + L-methionine + 2 H(+) [RHEA:32155]

Pathway: tRNA-queuosine biosynthesis (trna modification) in Polyangium spumosum.
